Organism: Luteimicrobium subarcticum. Proteins placed by automatic annotation (unreviewed entries).

Sub-pathway: L-histidine from 5-phospho-alpha-D-ribose 1-diphosphate
Step 1 of 9: ATP phosphoribosyltransferase (EC 2.4.2.17). Genes: hisG (CLV34_2772, A0A2M8W3W2)
  1-(5-phospho-beta-D-ribosyl)-ATP + diphosphate = 5-phospho-alpha-D-ribose 1-diphosphate + ATP [RHEA:18473]
Step 2 of 9: phosphoribosyl-ATP diphosphatase (EC 3.6.1.31). Genes: hisE (CLV34_2773, A0A2M8W3W4)
  1-(5-phospho-beta-D-ribosyl)-ATP + H2O = 1-(5-phospho-beta-D-ribosyl)-5'-AMP + diphosphate + H(+) [RHEA:22828]
Step 3 of 9: phosphoribosyl-AMP cyclohydrolase (EC 3.5.4.19); phosphoribosyl-ATP diphosphatase (EC 3.6.1.31). Genes: hisI (CLV34_2988, A0A2M8W3G5)
  1-(5-phospho-beta-D-ribosyl)-5'-AMP + H2O = 1-(5-phospho-beta-D-ribosyl)-5-[(5-phospho-beta-D-ribosylamino)methylideneamino]imidazole-4-carboxamide [RHEA:20049]
  1-(5-phospho-beta-D-ribosyl)-ATP + H2O = 1-(5-phospho-beta-D-ribosyl)-5'-AMP + diphosphate + H(+) [RHEA:22828]
Step 4 of 9: 1-(5-phosphoribosyl)-5-[(5-phosphoribosylamino)methylideneamino]imidazole-4-carboxamide isomerase (EC 5.3.1.16). Genes: hisA (CLV34_0150, A0A2M8WTU8)
  1-(5-phospho-beta-D-ribosyl)-5-[(5-phospho-beta-D-ribosylamino)methylideneamino]imidazole-4-carboxamide = 5-[(5-phospho-1-deoxy-D-ribulos-1-ylimino)methylamino]-1-(5-phospho-beta-D-ribosyl)imidazole-4-carboxamide [RHEA:15469]
Step 5 of 9: imidazole glycerol-phosphate synthase (EC 4.3.2.10). Genes: hisF (CLV34_2992, A0A2M8W3L0)
  5-[(5-phospho-1-deoxy-D-ribulos-1-ylimino)methylamino]-1-(5-phospho-beta-D-ribosyl)imidazole-4-carboxamide + L-glutamine = D-erythro-1-(imidazol-4-yl)glycerol 3-phosphate + 5-amino-1-(5-phospho-beta-D-ribosyl)imidazole-4-carboxamide + L-glutamate + H(+) [RHEA:24793]
Step 5 of 9: imidazole glycerol-phosphate synthase (EC 4.3.2.10); glutaminase (EC 3.5.1.2). Genes: hisH (CLV34_0151, A0A2M8WTQ3)
  5-[(5-phospho-1-deoxy-D-ribulos-1-ylimino)methylamino]-1-(5-phospho-beta-D-ribosyl)imidazole-4-carboxamide + L-glutamine = D-erythro-1-(imidazol-4-yl)glycerol 3-phosphate + 5-amino-1-(5-phospho-beta-D-ribosyl)imidazole-4-carboxamide + L-glutamate + H(+) [RHEA:24793]
  L-glutamine + H2O = L-glutamate + NH4(+) [RHEA:15889]
Step 6 of 9: imidazoleglycerol-phosphate dehydratase (EC 4.2.1.19). Genes: hisB (CLV34_0153, A0A2M8WTQ1)
  D-erythro-1-(imidazol-4-yl)glycerol 3-phosphate = 3-(imidazol-4-yl)-2-oxopropyl phosphate + H2O [RHEA:11040]
Step 7 of 9: histidinol-phosphate transaminase (EC 2.6.1.9). Genes: hisC (CLV34_0154, A0A2M8WTU6)
  L-histidinol phosphate + 2-oxoglutarate = 3-(imidazol-4-yl)-2-oxopropyl phosphate + L-glutamate [RHEA:23744]
Step 8 of 9: histidinol-phosphatase (EC 3.1.3.15). Genes: CLV34_0092 (A0A2M8WWB7)
  L-histidinol phosphate + H2O = L-histidinol + phosphate [RHEA:14465]
Step 9 of 9: histidinol dehydrogenase (EC 1.1.1.23). Genes: hisD (CLV34_0157, A0A2M8WTP5)
  L-histidinol + 2 NAD(+) + H2O = L-histidine + 2 NADH + 3 H(+) [RHEA:20641]

Pathway: L-histidine biosynthesis (amino-acid biosynthesis) in Luteimicrobium subarcticum.
